ricinoleate biosynthesis

Organism: Zea mays CML103
Source: MaizeGDB_E2P2_CML103 E2P2 pathway table (computationally predicted pathway/genome database)
The source copy stores no step order; order and directions below are inferred from shared metabolites.

Steps:
1. a 1-acyl,2-oleoyl-sn-glycerol + CDP-choline => a 1-acyl-2-oleoyl-sn-glycero-3-phosphocholine + CMP + H+ (EC 2.7.8.2; RXN-19426)
   enzyme: diacylglycerol cholinephosphotransferase, encoded by Zm00021ab233250, Zm00021ab280920, Zm00021ab282980, Zm00021ab392760
2. ricinoleoyl-CoA + a 1-acyl-2-lyso-sn-glycero-3-phosphocholine <=> a 1-acyl-2-ricinoleoyl-sn-glycero-3-phosphocholine + coenzyme A (EC 2.3.1.23; RXN-19425)
   enzyme: 1-acylglycerophosphocholine O-acyltransferase, encoded by Zm00021ab253970, Zm00021ab369930, Zm00021ab441010

Genes (7): Zm00021ab233250, Zm00021ab280920, Zm00021ab282980, Zm00021ab392760, Zm00021ab253970, Zm00021ab369930, Zm00021ab441010

Identifier: PWY-7618
Pathway class: Hydroxylated Fatty Acid Biosynthesis; Unsaturated Fatty Acid Biosynthesis
Linked pathways: oleoyl-CoA -> oleate biosynthesis I (plants)
Evidence in the reference record: experimental
References: PMID 7624314

Summary (from the reference record of this pathway):
General Background Plants contain significant amounts of hydroxy fatty acids in their sphingolipids. Ricinoleate occurs throughout the plant kingdom and is common in some species in particular. Castor oil extracted from Ricinus communis contains almost 90% ricinoleate. Ricinoleate is produced in large scale and used to produce sebacate, which is used in the production of some types of nylon and for production of high temperature greases for jet engines. About This Pathway The seeds of Arabidopsis [PMID 11171267] and Ricinus [PMID 16661734] accumulate the hydroxylated fatty acid ricinoleate. The key enzyme in ricinoleate biosynthesis is EC 1.14.18.4, phosphatidylcholine 12-monooxygenase [PMID 9680976]. The enzyme was originally characterized from Ricinus communis (castor bean). It is only expressed in developing seeds [PMID 17672910, 22319559] and s very similar to membrane-bound desaturases [PMID 7624314]. The in vivo substrate for the enzyme is 1-acyl-2-oleoyl-sn-glycero-3-phosphocholine [PMID 8784737]. Although enzymes that liberate free fatty acids from their lipid and CoA derivatives exist in the cell, free fatty acids are considered toxic and therefore are very rare inside the cell (Ed Cahoon 2013, personal communication).
